Organism: Canis lupus familiaris
Source: TargetScanHuman 8.0
Method: default predictions from seed matches in 3' UTRs; a lower score predicts stronger repression; sites lie in this species' sequence aligned to the human 3' UTR, and genes are matched by the human symbol

Cumulative weighted context++ score -0.4 or lower (39):
DAZAP1, ZNF367, VASH1, NR4A3, TFAP2C, MTMR3, RHOBTB2, FLJ20373, RNF186, CADM2, BDNF, RPRD1A, ZNF394, SOBP, ERGIC2, NCOR2, LIX1L, GNRHR, UBE2I, ELOVL2, ATCAY, KPNA5, KLHL29, SMAP1, GATA6,
FIGN, GRIN2B, HOXA3, VWC2L, SDC1, PATL1, CSRNP3, NR6A1, LRRC8B, HOXB3, KLF7, ACTG1, CNNM4, CRLF3

Score from -0.4 to -0.2 (115):
- AAK1 (AP2 associated kinase 1)
- ADGRL1 (adhesion G protein-coupled receptor L1)
- ANK1 (ankyrin 1)
- ANKFY1 (ankyrin repeat and FYVE domain containing 1)
- ANXA7 (annexin A7)
- ARK2C (arkadia (RNF111) C-terminal like ring finger ubiquitin ligase 2C)
- ARSJ (arylsulfatase family member J)
- ATXN2 (ataxin 2)
- B4GALT5 (beta-1,4-galactosyltransferase 5)
- BAZ1B (bromodomain adjacent to zinc finger domain 1B)
- BAZ2B (bromodomain adjacent to zinc finger domain 2B)
- BBX (BBX high mobility group box domain containing)
- BCL2L2 (BCL2 like 2)
- BCL6 (BCL6 transcription repressor)
- BLZF1 (basic leucine zipper nuclear factor 1)
- CAMK2B (calcium/calmodulin dependent protein kinase II beta)
- CBX5 (chromobox 5)
- CCDC177 (coiled-coil domain containing 177)
- CCNK (cyclin K)
- CELF2 (CUGBP Elav-like family member 2)
- CLASP2 (cytoplasmic linker associated protein 2)
- CYTH1 (cytohesin 1)
- DOCK11 (dedicator of cytokinesis 11)
- DPF2 (double PHD fingers 2)
- DUSP3 (dual specificity phosphatase 3)
- EBF2 (EBF transcription factor 2)
- EIF3J (eukaryotic translation initiation factor 3 subunit J)
- ELAVL2 (ELAV like RNA binding protein 2)
- ELOVL6 (ELOVL fatty acid elongase 6)
- EPHA2 (EPH receptor A2)
- EPHA5 (EPH receptor A5)
- EPHA8 (EPH receptor A8)
- ERI3 (ERI1 exoribonuclease family member 3)
- ESRRG (estrogen related receptor gamma)
- FAM76A (family with sequence similarity 76 member A)
- FLRT2 (fibronectin leucine rich transmembrane protein 2)
- FLT1 (fms related receptor tyrosine kinase 1)
- FNBP1L (formin binding protein 1 like)
- FXR2 (FMR1 autosomal homolog 2)
- FZD2 (frizzled class receptor 2)
- GABRB2 (gamma-aminobutyric acid type A receptor subunit beta2)
- GALNT1 (polypeptide N-acetylgalactosaminyltransferase 1)
- GINS2 (GINS complex subunit 2)
- GOLGA3 (golgin A3)
- GPCPD1 (glycerophosphocholine phosphodiesterase 1)
- GTF2H1 (general transcription factor IIH subunit 1)
- H3-3B (H3.3 histone B)
- HAS3 (hyaluronan synthase 3)
- HNRNPK (heterogeneous nuclear ribonucleoprotein K)
- HOXA1 (homeobox A1)
- HOXD10 (homeobox D10)
- IFFO2 (intermediate filament family orphan 2)
- IGDCC4 (immunoglobulin superfamily DCC subclass member 4)
- IGSF1 (immunoglobulin superfamily member 1)
- IL1RAPL1 (interleukin 1 receptor accessory protein like 1)
- ITGB8 (integrin subunit beta 8)
- ITSN1 (intersectin 1)
- JARID2 (jumonji and AT-rich interaction domain containing 2)
- JCAD (junctional cadherin 5 associated)
- KCTD16 (potassium channel tetramerization domain containing 16)
- KLF11 (KLF transcription factor 11)
- LIN7C (lin-7 homolog C, crumbs cell polarity complex component)
- LOC479600 (beta-catenin-interacting protein 1)
- LRRC58 (leucine rich repeat containing 58)
- MANEAL (mannosidase endo-alpha like)
- MAP3K13 (mitogen-activated protein kinase kinase kinase 13)
- MAP3K7 (mitogen-activated protein kinase kinase kinase 7)
- MAPKBP1 (mitogen-activated protein kinase binding protein 1)
- MDGA2 (MAM domain containing glycosylphosphatidylinositol anchor 2)
- MTF1 (metal regulatory transcription factor 1)
- MTF2 (metal response element binding transcription factor 2)
- MTSS2 (MTSS I-BAR domain containing 2)
- NEDD4 (NEDD4 E3 ubiquitin protein ligase)
- NPAS3 (neuronal PAS domain protein 3)
- NR5A2 (nuclear receptor subfamily 5 group A member 2)
- ONECUT1 (one cut homeobox 1)
- PALM2AKAP2 (PALM2 and AKAP2 fusion)
- PCDH10 (protocadherin 10)
- PDE4A (phosphodiesterase 4A)
- PIK3CA (phosphatidylinositol-4,5-bisphosphate 3-kinase catalytic subunit alpha)
- PRRT3 (proline rich transmembrane protein 3)
- PTPN4 (protein tyrosine phosphatase non-receptor type 4)
- RAP2A (RAP2A, member of RAS oncogene family)
- RORA (RAR related orphan receptor A)
- RORB (RAR related orphan receptor B)
- RP6-24A23.6
- RYBP (RING1 and YY1 binding protein)
- SEC22C (SEC22 homolog C, vesicle trafficking protein)
- SERTAD4 (SERTA domain containing 4)
- SHANK3 (SH3 and multiple ankyrin repeat domains 3)
- SKIL (SKI like proto-oncogene)
- SLC38A2 (solute carrier family 38 member 2)
- SPTY2D1 (SPT2 chromatin protein domain containing 1)
- SSX2IP (SSX family member 2 interacting protein)
- ST6GALNAC6 (ST6 N-acetylgalactosaminide alpha-2,6-sialyltransferase 6)
- STK35 (serine/threonine kinase 35)
- SUSD6 (sushi domain containing 6)
- TBX5 (T-box transcription factor 5)
- TENT4B (terminal nucleotidyltransferase 4B)
- TGOLN2 (trans-golgi network protein 2)
- TMEM121B (transmembrane protein 121B)
- TMEM168 (transmembrane protein 168)
- TMEM170B (transmembrane protein 170B)
- TMEM183A (transmembrane protein 183A)
- TRIM2 (tripartite motif containing 2)
- TRIM39
- USP45 (ubiquitin specific peptidase 45)
- USP46 (ubiquitin specific peptidase 46)
- VIRMA (vir like m6A methyltransferase associated)
- WBP11 (WW domain binding protein 11)
- WNT9B (Wnt family member 9B)
- WWC2 (WW and C2 domain containing 2)
- XRN1 (5'-3' exoribonuclease 1)
- ZFAND5 (zinc finger AN1-type containing 5)
- ZMYND11 (zinc finger MYND-type containing 11)

Score weaker than -0.2, or not scored (171):
AFF4 AGO3 AGPAT3 ANK3 ANKRD12 ARHGEF12 ARIH2 ARNT ARRDC3 ATF2 ATXN7 BACH2 BCL2L11 BCL2L14 BICD2 BSN BTRC C14orf28 CADM1 CALCR CAMK2G CASD1 CCDC71L CCDC88A CDC6
CDC73 CDH19 CDK6 CELF6 CEP350 CHD6 CHL1 CLCC1 CLCN5 CNOT4 CNOT6 CNTNAP5 CPNE2 CREB1 CRK CSMD1 CTD-2267D19.3 CTDSPL CTDSPL2 DGKH DLEC1 DLG5 DLGAP2 DVL3 E2F7
EDC3 ELAVL3 EPHA4 FADS3 FAM20B FBXO28 FBXO30 FOSL2 FRS2 GABRB1 GATAD2A GCLM GJA9 GPR75 HCN1 HOMEZ INHBB INO80D INSYN2A ITPRIP JMJD8 KAT6B KCNA6 KCNC3 KCNH5
KCTD17 KIAA1549 KLC2 KLHDC10 KLHL15 KPNB1 LANCL1 LCOR LGALSL LHFPL4 LRRFIP1 MAP3K2 MAPRE1 MBD5 MED1 METAP1 MIEF1 MLLT6 MYCBP MYT1L NACC1 NCOA6 NFASC NFAT5 NFE2L1
NFIX NONO NR2C2 NUFIP2 NUP50 ONECUT2 OTUD7A PAPOLA PDE7A PEA15 PIAS1 PKN2 POLR3D PPARGC1B PURB PURG RASAL2 RB1CC1 RBM27 RBMS3 RIMS2 RP11-766F14.2 SAMD14 SCARB2 SCN3A
SERPINE1 SETD9 SHISA7 SLC25A1 SLC35G1 SLC35H1 SLC6A5 SLC9A7 SLIT2 SNX12 SON SPAG9 SRSF1 ST8SIA1 STARD13 STRN SVOP TBC1D22B TENM2 TET2 TFAP2A THRA TIAM1 TMEM132B TMEM260
TMOD1 TNRC6B TPP2 TRIM66 TRPC1 TSPAN9 UBXN7 UNC5B USF2 USP12 USP25 WAPL WDR26 WNK3 ZBTB16 ZBTB43 ZDHHC18 ZDHHC21 ZNF202 ZNF608 ZNF827

microRNA family: miR-10 (seed ACCCUGU)
Members: cfa-miR-10a UACCCUGUAGAUCCGAAUUUGU
